Organism: Oryza sativa ssp. indica
Source: MapMan bin assignment (PLAZA 5.0)

Isopentenyl phosphate kinase (1):
OsR498G0102050800.01

Mono-/sesquiterpene-/diterpene synthase (32):
OsR498G0408172900.01 OsR498G0101526300.01 OsR498G0408197000.01 OsR498G0203733000.01 OsR498G0408192000.01 OsR498G0408176200.01 OsR498G0305996700.01 OsR498G0815271700.01 OsR498G0203731200.01 OsR498G0408211500.01 OsR498G0305995700.01 OsR498G0407441900.01 OsR498G0203730000.01 OsR498G0305942000.01 OsR498G0408206800.01 OsR498G0408186000.01 OsR498G0408187800.01 OsR498G0408210400.01 OsR498G0408202600.01 OsR498G0408179000.01 OsR498G0305996000.01 OsR498G0306251000.01 OsR498G1018952600.01 OsR498G0202869300.01 OsR498G0305992500.01
OsR498G0510434500.01 OsR498G0305941000.01 OsR498G0815142800.01 OsR498G0100859900.01 OsR498G0510177900.01 OsR498G0815272100.01 OsR498G0305993600.01

Triterpenoid synthase (12):
OsR498G0202935800.01, OsR498G0202937000.01, OsR498G0202938400.01, OsR498G0202938800.01, OsR498G0510110600.01, OsR498G0612375300.01, OsR498G0815461300.01, OsR498G1119541700.01, OsR498G1119825800.01, OsR498G1119828400.01, OsR498G1119829400.01, OsR498G1120361100.01

MapMan bin: Secondary metabolism > terpenoids > terpene biosynthesis
Identifier: 9.1.4
Parent bin: Secondary metabolism > terpenoids
Child terms with annotated genes: Secondary metabolism > terpenoids > terpene biosynthesis > isopentenyl phosphate kinase (1); Secondary metabolism > terpenoids > terpene biosynthesis > mono-/sesquiterpene-/diterpene synthase (32); Secondary metabolism > terpenoids > terpene biosynthesis > triterpenoid synthase (12)
